Pathway: Ribosome biogenesis in eukaryotes - Candidatus Arsenophonus lipoptenae
KEGG pathway asy03008
Organism: Candidatus Arsenophonus lipoptenae (Prokaryotes > Bacteria > Enterobacteria > Arsenophonus)
Projected from a reference pathway through KEGG orthologs, so not all of it need apply to this organism.
Only part of this genome's gene assignments is listed here.
Class: Genetic Information Processing > Translation

Ribosomes are the cellular factories responsible for making proteins. In eukaryotes, ribosome biogenesis involves the production and correct assembly of four rRNAs and about 80 ribosomal proteins. It requires hundreds of factors not present in the mature particle. In the absence of these proteins, ribosome biogenesis is stalled and cell growth is terminated even under optimal growth conditions. The primary pre-rRNA transcript is assembled into the 90S pre-ribosome, which contains both 40S and 60S assembly factors. Within this complex, the pre-rRNA is cleaved. pre-60S ribosomes are subjected to several sequential processing steps in the nucleoplasm involving numerous assembly intermediates before it is exported to the cytoplasm and matured into the 60S ribosomal subunit. The pre-40S ribosome is matured to the small ribosomal subunit in the cytoplasm by cleavage.

## Genes
- rnc (AUT07_00672): Ribonuclease 3 [K03685; EC 3.1.26.3]
- orn (AUT07_00599): oligoribonuclease [K13288; EC 3.1.-.-]
